# Valine, leucine and isoleucine biosynthesis - Infirmifilum uzonense
KEGG pathway thf00290
Organism: Infirmifilum uzonense (Prokaryotes > Archaea > Thermoproteota > Infirmifilum)
Derived from the reference map by orthology, which does not show that the pathway is active here.
Class: Metabolism > Amino acid metabolism

Reactions:
  L-Threonine => 2-Oxobutanoate. L-Threonine <=> 2-Oxobutanoate + Ammonia (R00996, EC 4.3.1.19). Catalysed by threonine dehydratase: MA03_06570.
  3-Methyl-2-oxobutanoic acid <=> L-Valine. L-Valine + Pyruvate <=> 3-Methyl-2-oxobutanoic acid + L-Alanine (R01215, EC 2.6.1.66). Catalysed by alanine-synthesizing transaminase: MA03_01330.

Compounds on the reference map, across all species:
Pyruvate; Acetyl-CoA; 2-Oxobutanoate; L-Leucine; 3-Methyl-2-oxobutanoic acid; L-Valine; L-Threonine; 4-Methyl-2-oxopentanoate; L-Isoleucine; (S)-3-Methyl-2-oxopentanoic acid; 2-Methylmaleate; alpha-Isopropylmalate; (R)-2-Methylmalate; 2-Isopropylmaleate; 3-Hydroxy-3-methyl-2-oxobutanoic acid; (2S)-2-Isopropyl-3-oxosuccinate; (R)-2,3-Dihydroxy-3-methylbutanoate; (2R,3S)-3-Isopropylmalate; (S)-2-Aceto-2-hydroxybutanoate; (R)-2,3-Dihydroxy-3-methylpentanoate; (S)-2-Acetolactate; D-erythro-3-Methylmalate; (R)-3-Hydroxy-3-methyl-2-oxopentanoate

Related pathways:
  Glycine, serine and threonine metabolism; Valine, leucine and isoleucine degradation; Pyruvate metabolism
